Terpenoid backbone biosynthesis - Lysinibacillus macroides
KEGG pathway lmac00900
Organism: Lysinibacillus macroides (Prokaryotes > Bacteria > Bacilli > Lysinibacillus)
Derived from the reference map by orthology, which does not show that the pathway is active here.
Class: Metabolism > Metabolism of terpenoids and polyketides

Terpenoids, also known as isoprenoids, are a large class of natural products consisting of isoprene (C5) units. There are two biosynthetic pathways, the mevalonate pathway and the non-mevalonate pathway or the MEP/DOXP pathway, for the terpenoid building blocks: isopentenyl diphosphate (IPP) and dimethylallyl diphosphate (DMAPP). The action of prenyltransferases then generates higher-order building blocks: geranyl diphosphate (GPP), farsenyl diphosphate (FPP), and geranylgeranyl diphosphate (GGPP), which are the precursors of monoterpenoids (C10), sesquiterpenoids (C15), and diterpenoids (C20), respectively. Condensation of these building blocks gives rise to the precursors of sterols (C30) and carotenoids (C40). The MEP/DOXP pathway is absent in higher animals and fungi, but in green plants the MEP/DOXP and mevalonate pathways co-exist in separate cellular compartments. The MEP/DOXP pathway, operating in the plastids, is responsible for the formation of essential oil monoterpenes and linalyl acetate, some sesquiterpenes, diterpenes, and carotenoids and phytol. The mevalonate pathway, operating in the cytosol, gives rise to triterpenes, sterols, and most sesquiterpenes.

C5 isoprenoid biosynthesis, non-mevalonate pathway (module M00096, partly present)
1. D-Glyceraldehyde 3-phosphate + Pyruvate <=> 1-Deoxy-D-xylulose 5-phosphate. Pyruvate + D-Glyceraldehyde 3-phosphate <=> 1-Deoxy-D-xylulose 5-phosphate + CO2 (R05636, EC 2.2.1.7). Catalysed by 1-deoxy-D-xylulose-5-phosphate synthase: I6G82_05490.
2. 1-Deoxy-D-xylulose 5-phosphate => 2-C-Methyl-D-erythritol 4-phosphate. 2-C-Methyl-D-erythritol 4-phosphate + NADP+ <=> 1-Deoxy-D-xylulose 5-phosphate + NADPH + H+ (R05688, EC 1.1.1.267). Catalysed by 1-deoxy-D-xylulose-5-phosphate reductoisomerase: I6G82_13165.
3. 2-C-Methyl-D-erythritol 4-phosphate => 4-(Cytidine 5'-diphospho)-2-C-methyl-D-erythritol. 2-C-Methyl-D-erythritol 4-phosphate + CTP <=> 4-(Cytidine 5'-diphospho)-2-C-methyl-D-erythritol + Diphosphate (R05633, EC 2.7.7.60). Catalysed by 2-C-methyl-D-erythritol 4-phosphate cytidylyltransferase: ispD (I6G82_19640).
4. 4-(Cytidine 5'-diphospho)-2-C-methyl-D-erythritol => 2-Phospho-4-(cytidine 5'-diphospho)-2-C-methyl-D-erythritol. 4-(Cytidine 5'-diphospho)-2-C-methyl-D-erythritol + ATP <=> 2-Phospho-4-(cytidine 5'-diphospho)-2-C-methyl-D-erythritol + ADP (R05634, EC 2.7.1.148). Catalysed by 4-diphosphocytidyl-2-C-methyl-D-erythritol kinase: I6G82_18415.
5. 2-Phospho-4-(cytidine 5'-diphospho)-2-C-methyl-D-erythritol => 2-C-Methyl-D-erythritol 2,4-cyclodiphosphate. 2-Phospho-4-(cytidine 5'-diphospho)-2-C-methyl-D-erythritol <=> 2-C-Methyl-D-erythritol 2,4-cyclodiphosphate + CMP (R05637, EC 4.6.1.12). Catalysed by 2-C-methyl-D-erythritol 2,4-cyclodiphosphate synthase: I6G82_19650.
6. 2-C-Methyl-D-erythritol 2,4-cyclodiphosphate => 1-Hydroxy-2-methyl-2-butenyl 4-diphosphate. 2-C-Methyl-D-erythritol 2,4-cyclodiphosphate + 2 Reduced ferredoxin <=> 1-Hydroxy-2-methyl-2-butenyl 4-diphosphate + H2O + 2 Oxidized ferredoxin (R08689, EC 1.17.7.1). Catalysed by (E)-4-hydroxy-3-methylbut-2-enyl-diphosphate synthase: ispG (I6G82_04955). Alternatively: 1-Hydroxy-2-methyl-2-butenyl 4-diphosphate + H2O + Oxidized flavodoxin <=> 2-C-Methyl-D-erythritol 2,4-cyclodiphosphate + Reduced flavodoxin (R10859, EC 1.17.7.3). Catalysed by (E)-4-hydroxy-3-methylbut-2-enyl-diphosphate synthase: ispG.
7. 1-Hydroxy-2-methyl-2-butenyl 4-diphosphate => Isopentenyl diphosphate. 1-Hydroxy-2-methyl-2-butenyl 4-diphosphate + 2 Reduced ferredoxin + 2 H+ <=> Isopentenyl diphosphate + 2 Oxidized ferredoxin + H2O (R05884, EC 1.17.7.4). Catalysed by 4-hydroxy-3-methylbut-2-en-1-yl diphosphate reductase: I6G82_04720.
8. Isopentenyl diphosphate <=> Dimethylallyl diphosphate. Reaction R01123. No gene is listed for this step.

C10-C20 isoprenoid biosynthesis, bacteria (module M00364, partly present)
1. Dimethylallyl diphosphate + Isopentenyl diphosphate => Geranyl diphosphate. Dimethylallyl diphosphate + Isopentenyl diphosphate <=> Diphosphate + Geranyl diphosphate (R01658, EC 2.5.1.1). Catalysed by geranylgeranyl diphosphate synthase, type II: I6G82_05485.
2. Geranyl diphosphate + Isopentenyl diphosphate => trans,trans-Farnesyl diphosphate. Geranyl diphosphate + Isopentenyl diphosphate <=> Diphosphate + trans,trans-Farnesyl diphosphate (R02003, EC 2.5.1.10). Catalysed by geranylgeranyl diphosphate synthase, type II: I6G82_05485.
3. trans,trans-Farnesyl diphosphate + Isopentenyl diphosphate => Geranylgeranyl diphosphate. trans,trans-Farnesyl diphosphate + Isopentenyl diphosphate <=> Diphosphate + Geranylgeranyl diphosphate (R02061, EC 2.5.1.29). Catalysed by geranylgeranyl diphosphate synthase, type II: I6G82_05485.

Further reactions
  Acetyl-CoA <=> Acetoacetyl-CoA. 2 Acetyl-CoA <=> CoA + Acetoacetyl-CoA (R00238, EC 2.3.1.9). Catalysed by acetyl-CoA C-acetyltransferase: I6G82_05345, I6G82_12275, I6G82_15750, I6G82_16810.
  1-Hydroxy-2-methyl-2-butenyl 4-diphosphate => Dimethylallyl diphosphate. Dimethylallyl diphosphate + 2 Oxidized ferredoxin + H2O <=> 1-Hydroxy-2-methyl-2-butenyl 4-diphosphate + 2 Reduced ferredoxin + 2 H+ (R08210, EC 1.17.7.4). Catalysed by 4-hydroxy-3-methylbut-2-en-1-yl diphosphate reductase: I6G82_04720.
  trans,trans-Farnesyl diphosphate => di-trans,poly-cis-Undecaprenyl diphosphate. trans,trans-Farnesyl diphosphate + 8 Isopentenyl diphosphate <=> di-trans,poly-cis-Undecaprenyl diphosphate + 8 Diphosphate (R06447, EC 2.5.1.31). Catalysed by undecaprenyl diphosphate synthase: I6G82_13175.
  trans,trans-Farnesyl diphosphate => all-trans-Heptaprenyl diphosphate. trans,trans-Farnesyl diphosphate + 4 Isopentenyl diphosphate <=> all-trans-Heptaprenyl diphosphate + 4 Diphosphate (R09247, EC 2.5.1.30). Catalysed by heptaprenyl diphosphate synthase component 1: I6G82_11115; heptaprenyl diphosphate synthase component 2: hepT (I6G82_11105).

Other genes on the map
  I6G82_01250: polyprenyl synthetase family protein [K02251]
